Organism: Caenorhabditis remanei. Proteins placed by automatic annotation (unreviewed entries).

Member: protein xylosyltransferase (EC 2.4.2.26). Genes: Cre-sqv-6 (CRE_18470, E3LKP3), FL82_13355 (A0A260ZWI6)
  L-seryl-[protein] + UDP-alpha-D-xylose = 3-O-(beta-D-xylosyl)-L-seryl-[protein] + UDP + H(+) [RHEA:50192]
Other members. Genes: CRE_16266 (E3N2G0), CRE_30265 (E3NMR9), FL82_03267 (A0A261AIE1)

Pathway: heparan sulfate biosynthesis (glycan metabolism) in Caenorhabditis remanei.
